Vitamin B6 metabolism - Parasteatoda tepidariorum (common house spider)
KEGG pathway ptep00750
Organism: Parasteatoda tepidariorum (common house spider) (Eukaryotes > Animals > other Arthropods > Chelicerates)
Derived from the reference map by orthology, which does not show that the pathway is active here.
Class: Metabolism > Metabolism of cofactors and vitamins

## Reactions
  2-Oxo-3-hydroxy-4-phosphobutanoate <=> O-Phospho-4-hydroxy-L-threonine. O-Phospho-4-hydroxy-L-threonine + 2-Oxoglutarate <=> 2-Oxo-3-hydroxy-4-phosphobutanoate + L-Glutamate (R05085, EC 2.6.1.52). Catalysed by phosphoserine aminotransferase: 107447972.
  Pyridoxine phosphate => Pyridoxal phosphate. Pyridoxine phosphate + Oxygen <=> Hydrogen peroxide + Pyridoxal phosphate (R00278, EC 1.4.3.5). Catalysed by pyridoxamine 5'-phosphate oxidase: 107436997, 107437709.
  Pyridoxal => Pyridoxal phosphate. ATP + Pyridoxal <=> ADP + Pyridoxal phosphate (R00174, EC 2.7.1.35). Catalysed by pyridoxine kinase: Pdxk (107449735).
  Pyridoxal phosphate => Pyridoxal. Pyridoxal phosphate + H2O <=> Pyridoxal + Orthophosphate (R00173, EC 3.1.3.74). Catalysed by pyridoxal phosphate phosphatase PHOSPHO2: 107448827.
  Pyridoxine <=> Pyridoxal. Pyridoxine + Oxygen <=> Pyridoxal + Hydrogen peroxide (R01711, EC 1.4.3.5). Catalysed by pyridoxamine 5'-phosphate oxidase: 107436997, 107437709.
  Pyridoxine => Pyridoxine phosphate. ATP + Pyridoxine <=> ADP + Pyridoxine phosphate (R01909, EC 2.7.1.35). Catalysed by pyridoxine kinase: Pdxk.
  Pyridoxine phosphate => Pyridoxine. Pyridoxine + Orthophosphate <=> Pyridoxine phosphate + H2O (R01911, EC 3.1.3.74). Catalysed by pyridoxal phosphate phosphatase PHOSPHO2: 107448827.
  Pyridoxamine phosphate => Pyridoxal phosphate. Pyridoxamine phosphate + H2O + Oxygen <=> Pyridoxal phosphate + Ammonia + Hydrogen peroxide (R00277, EC 1.4.3.5). Catalysed by pyridoxamine 5'-phosphate oxidase: 107436997, 107437709.
  Pyridoxamine <=> Pyridoxal. Pyridoxamine + H2O + Oxygen <=> Pyridoxal + Ammonia + Hydrogen peroxide (R01710, EC 1.4.3.5). Catalysed by pyridoxamine 5'-phosphate oxidase: 107436997, 107437709.
  Pyridoxamine => Pyridoxamine phosphate. ATP + Pyridoxamine <=> ADP + Pyridoxamine phosphate (R02493, EC 2.7.1.35). Catalysed by pyridoxine kinase: Pdxk.
  Pyridoxamine phosphate => Pyridoxamine. Pyridoxamine + Orthophosphate <=> Pyridoxamine phosphate + H2O (R02494, EC 3.1.3.74). Catalysed by pyridoxal phosphate phosphatase PHOSPHO2: 107448827.
